Pyridoxal 5'-phosphate salvage pathway

Organism: Citrullus lanatus
Source: Plant Reactome R-CLA-1119534; GO: pyridoxal 5'-phosphate salvage (GO:0009443)

Inferred computationally, by protein orthology, from the curated rice pathway; names of forms and residue numbers follow that pathway's proteins.

Part of: Cofactor biosyntheses

Steps (the source gives no order):

Step 1: pyridoxal 5'-phosphate synthase
Reaction: PDXP + O2 => H2O2 + PXLP
Compartment: cytosol
Catalyst: pyridoxal 5'-phosphate synthase, pyridoxamine phosphate oxidase activity (EC 1.4.3.5)
Where:
  PDXP = pyridoxine 5'-phosphate
  PXLP = pyridoxal 5'-phosphate(2-)
  pyridoxal 5'-phosphate synthase = any of Cla021143, Cla015481, Cla023041

Step 2: Pyridoxamine-phosphate oxidase
Reaction: PXAP + H2O + O2 => H2O2 + NH3 + PXLP
Compartment: cytosol
Catalyst: pyridoxal 5'-phosphate synthase, pyridoxamine phosphate oxidase activity (EC 1.4.3.5)
Where:
  PXAP = pyridoxamine 5'-phosphate

Members (3): Cla015481, Cla021143, Cla023041